Organism: Setaria italica
Source: MapMan bin assignment (PLAZA 5.0)

Genes assigned to this bin (1):
- Seita.9G136800

MapMan bin: Cellular respiration > oxidative phosphorylation > NADH dehydrogenase complex > non-core modules > component P1
Identifier: 2.4.1.4.8
Parent bin: Cellular respiration > oxidative phosphorylation > NADH dehydrogenase complex > non-core modules
